Alanine, aspartate and glutamate metabolism - Trichoplax adhaerens (placozoan)
KEGG pathway tad00250
Organism: Trichoplax adhaerens (placozoan) (Eukaryotes > Animals > other Eumetazoa > Placozoans)
Derived from the reference map by orthology, which does not show that the pathway is active here.
Class: Metabolism > Amino acid metabolism

GABA (gamma-Aminobutyrate) shunt (module M00027, partly present)
(1) L-Glutamate => 4-Aminobutanoate. L-Glutamate <=> 4-Aminobutanoate + CO2 (R00261, EC 4.1.1.15). Catalysed by glutamate decarboxylase: TRIADDRAFT_31153, TRIADDRAFT_35024, TRIADDRAFT_50906, TRIADDRAFT_60611.
(2) 4-Aminobutanoate <=> Succinate semialdehyde. 4-Aminobutanoate + 2-Oxoglutarate <=> Succinate semialdehyde + L-Glutamate (R01648, EC 2.6.1.19). Catalysed by 4-aminobutyrate aminotransferase / (S)-3-amino-2-methylpropionate transaminase: TRIADDRAFT_60215.
(3) Succinate semialdehyde => Succinate. Reaction R00713 or R00714. No gene is listed for this step.

Further reactions
L-Glutamate <=> Ammonia + 2-Oxoglutarate. L-Glutamate + NAD+ + H2O <=> 2-Oxoglutarate + Ammonia + NADH + H+ (R00243, EC 1.4.1.3). Catalysed by glutamate dehydrogenase (NAD(P)+): TRIADDRAFT_36699.
L-Glutamate <=> Ammonia + 2-Oxoglutarate. L-Glutamate + NADP+ + H2O <=> 2-Oxoglutarate + Ammonia + NADPH + H+ (R00248, EC 1.4.1.3). Catalysed by glutamate dehydrogenase (NAD(P)+): TRIADDRAFT_36699.
L-Glutamate => L-Glutamine. ATP + L-Glutamate + Ammonia <=> ADP + Orthophosphate + L-Glutamine (R00253, EC 6.3.1.2). Catalysed by glutamine synthetase: TRIADDRAFT_49883.
L-Glutamine => Ammonia + L-Glutamate. L-Glutamine + H2O <=> L-Glutamate + Ammonia (R00256, EC 3.5.1.2, 6.3.5.5). Catalysed by glutaminase: TRIADDRAFT_32107, TRIADDRAFT_61194; carbamoyl-phosphate synthase / aspartate carbamoyltransferase / dihydroorotase: TRIADDRAFT_29177.
L-Glutamine => Carbamoyl phosphate. 2 ATP + L-Glutamine + HCO3- + H2O <=> 2 ADP + Orthophosphate + L-Glutamate + Carbamoyl phosphate (R00575, EC 6.3.5.5). Catalysed by carbamoyl-phosphate synthase / aspartate carbamoyltransferase / dihydroorotase: TRIADDRAFT_29177.
2-Oxoglutaramate => 2-Oxoglutarate. 2-Oxoglutaramate + H2O <=> 2-Oxoglutarate + Ammonia (R00269, EC 3.5.1.3). Catalysed by omega-amidase: TRIADDRAFT_56014.
L-Glutamine => D-Glucosamine 6-phosphate. L-Glutamine + D-Fructose 6-phosphate <=> L-Glutamate + D-Glucosamine 6-phosphate (R00768, EC 2.6.1.16). Catalysed by glutamine---fructose-6-phosphate transaminase (isomerizing): TRIADDRAFT_49689.
L-Glutamine => 5-Phosphoribosylamine. 5-Phosphoribosylamine + Diphosphate + L-Glutamate <=> L-Glutamine + 5-Phospho-alpha-D-ribose 1-diphosphate + H2O (R01072, EC 2.4.2.14). Catalysed by amidophosphoribosyltransferase: TRIADDRAFT_25641.
(S)-1-Pyrroline-5-carboxylate <=> L-Glutamate. (S)-1-Pyrroline-5-carboxylate + NAD+ + 2 H2O <=> L-Glutamate + NADH + H+ (R00707, EC 1.2.1.88). Catalysed by 1-pyrroline-5-carboxylate dehydrogenase: TRIADDRAFT_26837.
(S)-1-Pyrroline-5-carboxylate <=> L-Glutamate. (S)-1-Pyrroline-5-carboxylate + NADP+ + 2 H2O <=> L-Glutamate + NADPH + H+ (R00708, EC 1.2.1.88). Catalysed by 1-pyrroline-5-carboxylate dehydrogenase: TRIADDRAFT_26837.
L-Alanine <=> Pyruvate. L-Alanine + 2-Oxoglutarate <=> Pyruvate + L-Glutamate (R00258, EC 2.6.1.2). Catalysed by alanine transaminase: TRIADDRAFT_50189.
L-Alanine => Pyruvate. L-Alanine + Glyoxylate <=> Pyruvate + Glycine (R00369, EC 2.6.1.44). Catalysed by alanine-glyoxylate transaminase / (R)-3-amino-2-methylpropionate-pyruvate transaminase: TRIADDRAFT_63204; alanine-glyoxylate transaminase / serine-glyoxylate transaminase / serine-pyruvate transaminase: TRIADDRAFT_26208.
2-Oxosuccinamate => Oxaloacetate. 2-Oxosuccinamate + H2O <=> Oxaloacetate + Ammonia (R00348, EC 3.5.1.3). Catalysed by omega-amidase: TRIADDRAFT_56014.
L-Aspartate <=> Oxaloacetate. L-Aspartate + 2-Oxoglutarate <=> Oxaloacetate + L-Glutamate (R00355, EC 2.6.1.1). Catalysed by aspartate aminotransferase, cytoplasmic: TRIADDRAFT_51058; aspartate aminotransferase, mitochondrial: TRIADDRAFT_63196.
D-Aspartate => Oxaloacetate. D-Aspartate + H2O + Oxygen <=> Oxaloacetate + Ammonia + Hydrogen peroxide (R00359, EC 1.4.3.1). Catalysed by D-aspartate oxidase: TRIADDRAFT_20172, TRIADDRAFT_31204.
L-Aspartate => N6-(1,2-Dicarboxyethyl)-AMP. GTP + IMP + L-Aspartate <=> GDP + Orthophosphate + N6-(1,2-Dicarboxyethyl)-AMP (R01135, EC 6.3.4.4). Catalysed by adenylosuccinate synthase: TRIADDRAFT_26635.
N6-(1,2-Dicarboxyethyl)-AMP => Fumarate. N6-(1,2-Dicarboxyethyl)-AMP <=> Fumarate + AMP (R01083, EC 4.3.2.2). Catalysed by adenylosuccinate lyase: TRIADDRAFT_20946.
L-Aspartate => N-Carbamoyl-L-aspartate. Carbamoyl phosphate + L-Aspartate <=> Orthophosphate + N-Carbamoyl-L-aspartate (R01397, EC 2.1.3.2). Catalysed by carbamoyl-phosphate synthase / aspartate carbamoyltransferase / dihydroorotase: TRIADDRAFT_29177.
L-Aspartate => N-(L-Arginino)succinate. ATP + L-Citrulline + L-Aspartate <=> AMP + Diphosphate + N-(L-Arginino)succinate (R01954, EC 6.3.4.5). Catalysed by argininosuccinate synthase: TRIADDRAFT_21771.
N-(L-Arginino)succinate => Fumarate. N-(L-Arginino)succinate <=> Fumarate + L-Arginine (R01086, EC 4.3.2.1). Catalysed by argininosuccinate lyase: TRIADDRAFT_30108.

Compounds on the reference map, across all species
Ammonia; Pyruvate; L-Glutamate; 2-Oxoglutarate; Oxaloacetate; L-Alanine; Succinate; L-Aspartate; L-Glutamine; Fumarate; L-Asparagine; Citrate; Carbamoyl phosphate; Succinate semialdehyde; 4-Aminobutanoate; D-Glucosamine 6-phosphate; D-Aspartate; N-Carbamoyl-L-aspartate; 2-Oxoglutaramate; N-Acetyl-L-aspartate; 2-Oxosuccinamate; 5-Phosphoribosylamine; N-(L-Arginino)succinate; N6-(1,2-Dicarboxyethyl)-AMP; (S)-1-Pyrroline-5-carboxylate; N-Acetylaspartylglutamate; beta-Citryl-L-glutamate; N-Acetylaspartylglutamylglutamate

Related pathways
Glycolysis / Gluconeogenesis; Citrate cycle (TCA cycle); Arginine biosynthesis; Purine metabolism; Pyrimidine metabolism; Glycine, serine and threonine metabolism; Arginine and proline metabolism; Histidine metabolism; beta-Alanine metabolism; D-Amino acid metabolism; Glutathione metabolism; Amino sugar and nucleotide sugar metabolism; Pyruvate metabolism; Glyoxylate and dicarboxylate metabolism; Butanoate metabolism; Nicotinate and nicotinamide metabolism; Pantothenate and CoA biosynthesis; Porphyrin metabolism; Nitrogen metabolism
